# Valine, leucine and isoleucine biosynthesis - Sphingomonas hankookensis
KEGG pathway shan00290
Organism: Sphingomonas hankookensis (Prokaryotes > Bacteria > Alphaproteobacteria > Sphingomonas)
Projected from a reference pathway through KEGG orthologs, so not all of it need apply to this organism.
Class: Metabolism > Amino acid metabolism

Valine/isoleucine biosynthesis, pyruvate => valine / 2-oxobutanoate => isoleucine (module M00019, complete in this genome):
1. Pyruvate => (S)-2-Acetolactate. (S)-2-Acetolactate + CO2 <=> 2 Pyruvate (R00226, EC 2.2.1.6). Catalysed by acetolactate synthase I/II/III large subunit: PPZ50_11630, PPZ50_04430; acetolactate synthase I/III small subunit: ilvN (PPZ50_11635).
2. (S)-2-Acetolactate <=> 3-Hydroxy-3-methyl-2-oxobutanoic acid (R05071, EC 1.1.1.86). Catalysed by ketol-acid reductoisomerase: ilvC (PPZ50_11640).
3. 3-Hydroxy-3-methyl-2-oxobutanoic acid <=> (R)-2,3-Dihydroxy-3-methylbutanoate. (R)-2,3-Dihydroxy-3-methylbutanoate + NADP+ <=> 3-Hydroxy-3-methyl-2-oxobutanoic acid + NADPH + H+ (R04440, EC 1.1.1.86). Catalysed by ketol-acid reductoisomerase: ilvC.
- Alternative to steps 2-3: (S)-2-Acetolactate => (R)-2,3-Dihydroxy-3-methylbutanoate. (R)-2,3-Dihydroxy-3-methylbutanoate + NADP+ <=> (S)-2-Acetolactate + NADPH + H+ (R04439, EC 1.1.1.86). Catalysed by ketol-acid reductoisomerase: ilvC.
4. (R)-2,3-Dihydroxy-3-methylbutanoate => 3-Methyl-2-oxobutanoic acid. (R)-2,3-Dihydroxy-3-methylbutanoate <=> 3-Methyl-2-oxobutanoic acid + H2O (R04441, EC 4.2.1.9). Catalysed by dihydroxy-acid dehydratase: ilvD (PPZ50_09075).
5. 3-Methyl-2-oxobutanoic acid => L-Valine. L-Valine + 2-Oxoglutarate <=> 3-Methyl-2-oxobutanoic acid + L-Glutamate (R01214, EC 2.6.1.42). Catalysed by branched-chain amino acid aminotransferase: PPZ50_12710.
6. New starting compound: 2-Oxobutanoate => (S)-2-Aceto-2-hydroxybutanoate. Pyruvate + 2-Oxobutanoate <=> (S)-2-Aceto-2-hydroxybutanoate + CO2 (R08648, EC 2.2.1.6). Catalysed by acetolactate synthase I/II/III large subunit: PPZ50_11630, PPZ50_04430; acetolactate synthase I/III small subunit: ilvN.
7. (S)-2-Aceto-2-hydroxybutanoate <=> (R)-3-Hydroxy-3-methyl-2-oxopentanoate (R05069, EC 1.1.1.86). Catalysed by ketol-acid reductoisomerase: ilvC.
8. (R)-3-Hydroxy-3-methyl-2-oxopentanoate <=> (R)-2,3-Dihydroxy-3-methylpentanoate. (R)-2,3-Dihydroxy-3-methylpentanoate + NADP+ <=> (R)-3-Hydroxy-3-methyl-2-oxopentanoate + NADPH + H+ (R05068, EC 1.1.1.86). Catalysed by ketol-acid reductoisomerase: ilvC.
9. (R)-2,3-Dihydroxy-3-methylpentanoate => (S)-3-Methyl-2-oxopentanoic acid. (R)-2,3-Dihydroxy-3-methylpentanoate <=> (S)-3-Methyl-2-oxopentanoic acid + H2O (R05070, EC 4.2.1.9). Catalysed by dihydroxy-acid dehydratase: ilvD.
10. (S)-3-Methyl-2-oxopentanoic acid => L-Isoleucine. L-Isoleucine + 2-Oxoglutarate <=> (S)-3-Methyl-2-oxopentanoic acid + L-Glutamate (R02199, EC 2.6.1.42). Catalysed by branched-chain amino acid aminotransferase: PPZ50_12710.

Leucine biosynthesis, 2-oxoisovalerate => 2-oxoisocaproate (module M00432, complete in this genome):
1. 3-Methyl-2-oxobutanoic acid + Acetyl-CoA => alpha-Isopropylmalate. alpha-Isopropylmalate + CoA <=> Acetyl-CoA + 3-Methyl-2-oxobutanoic acid + H2O (R01213, EC 2.3.3.13). Catalysed by 2-isopropylmalate synthase: leuA (PPZ50_11650).
2. alpha-Isopropylmalate <=> (2R,3S)-3-Isopropylmalate. alpha-Isopropylmalate <=> 2-Isopropylmaleate + H2O (R03968, EC 4.2.1.33). Catalysed by 3-isopropylmalate/(R)-2-methylmalate dehydratase large subunit: leuC (PPZ50_04455); 3-isopropylmalate/(R)-2-methylmalate dehydratase small subunit: leuD (PPZ50_04465). Then: (2R,3S)-3-Isopropylmalate <=> 2-Isopropylmaleate + H2O (R04001, EC 4.2.1.33). Catalysed by 3-isopropylmalate/(R)-2-methylmalate dehydratase large subunit: leuC; 3-isopropylmalate/(R)-2-methylmalate dehydratase small subunit: leuD.
3. (2R,3S)-3-Isopropylmalate => 4-Methyl-2-oxopentanoate. (2R,3S)-3-Isopropylmalate + NAD+ <=> (2S)-2-Isopropyl-3-oxosuccinate + NADH + H+ (R04426, EC 1.1.1.85). Catalysed by 3-isopropylmalate dehydrogenase: leuB (PPZ50_14935). Then: 4-Methyl-2-oxopentanoate + CO2 <=> (2S)-2-Isopropyl-3-oxosuccinate (R01652). Non-enzymatic.

Isoleucine biosynthesis, pyruvate => 2-oxobutanoate (module M00535, partly present):
1. Pyruvate => (R)-2-Methylmalate. Reaction R07399. No gene is listed for this step.
2. (R)-2-Methylmalate => 2-Methylmaleate. (R)-2-Methylmalate <=> 2-Methylmaleate + H2O (R03896, EC 4.2.1.35). Catalysed by 3-isopropylmalate/(R)-2-methylmalate dehydratase large subunit: leuC; 3-isopropylmalate/(R)-2-methylmalate dehydratase small subunit: leuD.
3. 2-Methylmaleate => D-erythro-3-Methylmalate. 2-Methylmaleate + H2O <=> D-erythro-3-Methylmalate (R03898, EC 4.2.1.35). Catalysed by 3-isopropylmalate/(R)-2-methylmalate dehydratase large subunit: leuC; 3-isopropylmalate/(R)-2-methylmalate dehydratase small subunit: leuD.
4. D-erythro-3-Methylmalate => 2-Oxobutanoate. 2-Oxobutanoate + CO2 + NADH + H+ <=> D-erythro-3-Methylmalate + NAD+ (R00994, EC 1.1.1.85). Catalysed by 3-isopropylmalate dehydrogenase: leuB.

Further reactions:
- L-Threonine => 2-Oxobutanoate. L-Threonine <=> 2-Oxobutanoate + Ammonia (R00996, EC 4.3.1.19). Catalysed by threonine dehydratase: PPZ50_10155, PPZ50_13440.
- 3-Methyl-2-oxobutanoic acid => L-Valine. L-Valine + H2O + NAD+ <=> 3-Methyl-2-oxobutanoic acid + Ammonia + NADH + H+ (R01434, EC 1.4.1.9). Catalysed by leucine dehydrogenase: PPZ50_11455.
- (S)-3-Methyl-2-oxopentanoic acid => L-Isoleucine. L-Isoleucine + NAD+ + H2O <=> (S)-3-Methyl-2-oxopentanoic acid + Ammonia + NADH + H+ (R02196, EC 1.4.1.9). Catalysed by leucine dehydrogenase: PPZ50_11455.
- L-Leucine <=> 4-Methyl-2-oxopentanoate. L-Leucine + H2O + NAD+ <=> 4-Methyl-2-oxopentanoate + Ammonia + NADH + H+ (R01088, EC 1.4.1.9). Catalysed by leucine dehydrogenase: PPZ50_11455.
- L-Leucine <=> 4-Methyl-2-oxopentanoate. L-Leucine + 2-Oxoglutarate <=> 4-Methyl-2-oxopentanoate + L-Glutamate (R01090, EC 2.6.1.42). Catalysed by branched-chain amino acid aminotransferase: PPZ50_12710.

Modules complete in this genome:
- Valine/isoleucine biosynthesis, pyruvate => valine / 2-oxobutanoate => isoleucine (M00019)
- Isoleucine biosynthesis, threonine => 2-oxobutanoate => isoleucine (M00570)
- Leucine biosynthesis, 2-oxoisovalerate => 2-oxoisocaproate (M00432)
